Pathway: Galactose metabolism - Flagellimonas aurea
KEGG pathway faw00052
Organism: Flagellimonas aurea (Prokaryotes > Bacteria > Bacteroidota > Flagellimonas)
The steps and any description are KEGG's general ones. This genome's genes are matched to them by orthology.
Only part of this genome's gene assignments is listed here.
Class: Metabolism > Carbohydrate metabolism

[Reactions]
* UDP-alpha-D-galactose <=> UDP-glucose. UDP-glucose <=> UDP-alpha-D-galactose (R00291, EC 5.1.3.2). Catalysed by UDP-glucose 4-epimerase: galE (ABWH94_01330).
* D-Galactose <=> D-Tagatose (R13545, EC 5.3.1.4). Catalysed by L-arabinose isomerase: araA (ABWH94_07985).

[Modules complete in this genome]
* UDP-Galf biosynthesis, UDP-Glc => UDP-Galf (M01004)
